One subsystem of AGORA2 Bacteroides fragilis ERR1204056, a genome-scale metabolic model of Bacteroides fragilis ERR1204056, version 2.01: 3 reactions and 7 genes.

- proton + Oxaloacetate -> Carbon dioxide + Pyruvate in the cytosol. Oxaloacetate Decarboxylase (EC 1.1.1.38, 1.1.1.40, 4.1.1.-, 4.1.1.3), encoded by ERR1204056.contigs.RAST.CDS.2550 or (ERR1204056.contigs.RAST.CDS.2551 or ERR1204056.contigs.RAST.CDS.277) or (ERR1204056.contigs.RAST.CDS.2799 or ERR1204056.contigs.RAST.CDS.2552 or ERR1204056.contigs.RAST.CDS.2291).
- Isocitrate + Nicotinamide adenine dinucleotide phosphate <-> oxalatosuccinate(3-) + proton + Nicotinamide adenine dinucleotide phosphate - reduced in the cytosol. Isocitrate:NADP+ Oxidoreductase (Decarboxylating) Ec:1.1.1.42, encoded by ERR1204056.contigs.RAST.CDS.3974.
- oxalatosuccinate(3-) + proton -> 2-Oxoglutarate + Carbon dioxide in the cytosol. Oxalosuccinate:NADP+ Oxidoreductase (Decarboxylating) Ec:1.1.1.42, encoded by ERR1204056.contigs.RAST.CDS.3974.

Genes: ERR1204056.contigs.RAST.CDS.2550, ERR1204056.contigs.RAST.CDS.2551, ERR1204056.contigs.RAST.CDS.277, ERR1204056.contigs.RAST.CDS.2799, ERR1204056.contigs.RAST.CDS.2552, ERR1204056.contigs.RAST.CDS.2291, ERR1204056.contigs.RAST.CDS.3974

Subsystem: Unassigned